O2/CO2 exchange in erythrocytes

Organism: Rattus norvegicus
Source: Reactome R-RNO-1480926; GO: bicarbonate transport (GO:0015701)

Inferred computationally, by protein orthology, from the curated human pathway; names of forms and residue numbers follow that pathway's proteins.

Parent pathway: Transport of small molecules
Child pathways:
- Erythrocytes take up oxygen and release carbon dioxide
- Erythrocytes take up carbon dioxide and release oxygen

Evidence (PubMed): 15491402, 16679072, 17573207, 9050246, 19879980, 10747205

Participating genes (sub-pathways included) (12): Aqp1, Ca1, Ca2, Ca4, Cyb5r1, Cyb5r2, Cyb5r4, Cyb5rl, Hba1, Hbb-b1, Rhag, Slc4a1